A KEGG organism pathway
Organism: Aedes aegypti (yellow fever mosquito) (Eukaryotes > Animals > Insects > Diptera)
Genes are placed on KEGG's reference pathway by orthology. The organism may not use every step.

## Interactions and regulation (reference wiring, genes placed by orthology)
* Key: -> activation, -| inhibition, => induced expression, =| repressed expression, --- binding, -+- dissociation, ..> indirect effect, -/- lost interaction, ... state change.
* the complex of Abi + HSPC300 + Hem + Sra-1 -> Arpc5 group (Arpc5, Arpc4, Arpc1, Arp3, Arp2, Arpc2, 110681197 [ARPC3], 5564890 [ARPC3])
* Arpc5 group -> 5565155 [ACTB_G1] group (5565155 [ACTB_G1], 5565156 [ACTB_G1], 5567309 [ACTB_G1], 5567310 [ACTB_G1], 5571832 [ACTB_G1], 5571971 [ACTB_G1], 5572985 [ACTB_G1], 5572986 [ACTB_G1], 5574526 [ACTB_G1])
* wg group (wg, Wnt5, Wnt6, Wnt2, Wnt10, Wnt4, 5571157 [WNT7]) -> the complex of arr + fz2 group (fz2, fz4, 5572716 [FZD1_7], 5577310 [FZD1_7])
* the complex of arr + fz2 group -> dsh
* dsh -| the complex of sgg + Axn + 110674862 [APC]
* 5569240 [CDH23] -+- p120ctn; arm
* p120ctn -> Vav
* p120ctn -| Rho1
* Vav -> Cdc42; Mtl group (Mtl, RhoL, 5572347 [RAC1], 5574902 [RAC1])
* Rho1 -> 5579816 [ROCK1]
* 5579816 [ROCK1] -> IKKbeta (indirect effect)
* IKKbeta -> cact (phosphorylation)
* cact -+- Rel
* arm -> arm (indirect effect)
* arm -+- 110680825 [CTNNA]/5578929 [CTNNA]
* arm -> the complex of 5565423 [TCF7L2]/5565437 [TCF7L2] + nej
* 110680825 [CTNNA]/5578929 [CTNNA] -| IKKbeta
* sgg -| arm (phosphorylation)
* Axn -> the complex of sgg + 110674862 [APC] + 5569466 [CSNK1A]
* 5569240 [CDH23] --- arm; p120ctn
* 5569240 [CDH23] -> Egfr; Cad96Ca
* p120ctn -> RhoGAPp190
* RhoGAPp190 -| Rho1
* arm --- 110680825 [CTNNA]/5578929 [CTNNA]
* 110680825 [CTNNA]/5578929 [CTNNA] --- jub; 5565155 [ACTB_G1] group; cno group (cno, pyd, Vinc, Actn)
* 110680825 [CTNNA]/5578929 [CTNNA] -> the complex of kibra + Mer
* jub -> the complex of scalloped + yki (indirect effect)
* jub -| the complex of wts + mats
* the complex of wts + mats -| the complex of scalloped + yki (phosphorylation)
* cno group --- 5565155 [ACTB_G1] group
* kibra -> the complex of wts + mats
* Mer -> the complex of 5575644 [SAV1] + hpo
* the complex of 5575644 [SAV1] + hpo -> wts (phosphorylation)
* Tao -> lic (phosphorylation)
* lic -> 5570571 [P38] (phosphorylation)
* 5570571 [P38] -> Tao
* Egfr -> Ras64B/Ras85D (indirect effect)
* Dsor1 -> rl (phosphorylation)
* the complex of Abi + HSPC300 + Hem + Sra-1 -> Arpc5 group
* 5565155 [ACTB_G1] group -> Rdl group (Rdl, Lcch3, 110678752 [GABRA], 110681331 [GABRA], 5566204 [GABRA]) (indirect effect)
* Sur-8 -> Ras64B/Ras85D
* Cad99C --- 5569240 [CDH23]
* 5569240 [CDH23] --- Sans/5566765 [USH1C]
* Sans/5566765 [USH1C] --- Myo61F group (Myo61F, Myo31DF, ck, 5577008 [MYO1], 5570822 [MYO7A])
* 5569240 [CDH23] --- Cad99C
* Cad99C --- the complex of Tmhs + 5572797 [TMIE] + 5567467 [TMC]/5572115 [TMC] + Cib2
* wg group -> the complex of arr + fz2 group
* the complex of arr + fz2 group -> arm (indirect effect)
* arm -> the complex of 5565423 [TCF7L2]/5565437 [TCF7L2] + nej
* ds --- ft/5568083 [FAT4]
* ft/5568083 [FAT4] --- 5567141 [AMOTL]; sdt; Gug
* stan --- the complex of stan + Vang
* kug --- Gug; Abi group (Abi, Hem, Sra-1, HSPC300); ena
* Vang -> 5568475 [PRICKLE]
* Wnt5 -> the complex of stan + fz2 group
* the complex of stan + fz2 group -> the complex of dsh + dgo
* the complex of dsh + dgo -> DAAM/110680774 [DAAM]
* the complex of dsh + dgo -> Mtl group (indirect effect)
* DAAM/110680774 [DAAM] -+- Rho1
* Rho1 -> bsk/5570856 [JNK] (indirect effect)
* Mtl group -> bsk/5570856 [JNK] (indirect effect)

## Genes
* 5569240: cadherin-23 [K06813]
* p120ctn (5566538): catenin delta-2 [K23491]
* Vav (5576376): protein vav isoform X2 [K05730]
* Cdc42 (5570780): cdc42 homolog [K04393]
* 5572347: ras-related protein Rac1 [K04392]
* 5574902: ras-like GTP-binding protein RhoL isoform X1 [K04392]
* Mtl (5579494): ras-related C3 botulinum toxin substrate 1 isoform X2 [K04392]
* RhoL (5579951): ras-like GTP-binding protein RhoL [K04392]
* Rho1 (5577289): ras-like GTP-binding protein Rho1 isoform X1 [K04513]
* 5579816: LOW QUALITY PROTEIN: rho-associated protein kinase 1 [K04514; EC 2.7.11.39]
* arm (5576477): armadillo segment polarity protein isoform X1 [K02105]
* Wnt5 (5579522): protein Wnt-5 [K00444]
* Wnt6 (5564830): protein Wnt-6 [K00445]
* Wnt2 (5570378): protein Wnt-2 [K00572]
* 5571157: protein Wnt-1 [K00572]
* Wnt4 (5573817): protein Wnt-4 [K01064]
* Wnt10 (5564833): protein Wnt-10a [K01357]
* wg (5573815): protein Wnt-1 [K03209]
* fz4 (5570422): frizzled-4 [K02354]
* fz2 (5568380): frizzled-2 [K02375]
* 5572716: frizzled [K02432]
* 5577310: frizzled [K02432]
* 5568405: frizzled-3 [K04690]
* arr (5572397): low-density lipoprotein receptor-related protein 6 [K03068]
* dsh (5570297): segment polarity protein dishevelled isoform X3 [K02353]
* sgg (5566167): glycogen synthase kinase-3 beta isoform X2 [K03083; EC 2.7.11.26]
* Axn (5577995): axin isoform X1 [K02157]
* 110674862: adenomatous polyposis coli protein-like [K02085]
* 5565423: protein pangolin, isoforms A/H/I/S [K04491]
* 5565437: protein pangolin, isoforms A/H/I/S [K04491]
* nej (23687811): CREB-binding protein [K04498; EC 2.3.1.48]
* 110680825: catenin alpha isoform X1 [K05691]
* 5578929: catenin alpha isoform X6 [K05691]
* IKKbeta (5577620): inhibitor of nuclear factor kappa-B kinase subunit beta [K07209; EC 2.7.11.10]
* cact (5565922): NF-kappa-B inhibitor cactus isoform X1 [K04734]
* Rel (5569427): nuclear factor NF-kappa-B p110 subunit isoform X2 [K02580]
* kibra (5568968): protein kibra [K16685]
* Mer (5567357): merlin isoform X4 [K16684]
* mats (5572775): MOB kinase activator-like 1 [K06685]
* wts (5578714): serine/threonine-protein kinase Warts isoform X1 [K08791; EC 2.7.11.1]
* hpo (5568100): serine/threonine-protein kinase 3 [K04412]
* 5575644: scaffold protein salvador [K16686]
* yki (5579146): transcriptional coactivator yorkie isoform X1 [K16687]
* scalloped (5564956): protein scalloped [K09448]
* jub (5565601): LIM domain-containing protein jub isoform X2 [K16682]
* 5565155: actin-87E [K05692]
* 5565156: actin-87E [K05692]
* 5567309: actin, indirect flight muscle [K05692]
* 5567310: actin-1-like [K05692]
* 5571832: actin, muscle [K05692]
* 5571971: actin, muscle-type A2 [K05692]
* 5572985: actin, indirect flight muscle [K05692]
* 5572986: actin-1 [K05692]
* 5574526: actin-5C [K05692]
* cno (5564681): afadin isoform X1 [K05702]
* pyd (5577336): tight junction protein ZO-1 isoform X1 [K05701]
* Vinc (5567126): vinculin [K05700]
* Actn (5568986): alpha-actinin, sarcomeric isoform X1 [K05699]
* RhoGAPp190 (5571574): rho GTPase-activating protein 190 isoform X1 [K05732]
* Egfr (5564544): epidermal growth factor receptor isoform X1 [K04361; EC 2.7.10.1]
* Cad96Ca (5566872): tyrosine kinase receptor Cad96Ca [K04362; EC 2.7.10.1]
* Ras85D (5575808): GTPase HRas [K07827]
* Ras64B (5573600): ras-like protein 2 [K07830]
* Dsor1 (5576696): dual specificity mitogen-activated protein kinase kinase dSOR1 [K04368; EC 2.7.12.2]
* rl (5578960): mitogen-activated protein kinase 1 isoform X1 [K04371; EC 2.7.11.24]
* Sur-8 (5565080): leucine-rich repeat protein soc-2 homolog [K19613]
* 14-3-3zeta (5568471): 14-3-3 protein zeta isoform X1 [K16197]
* 14-3-3epsilon (5574404): 14-3-3 protein epsilon [K06630]
* Hem (5575934): membrane-associated protein Hem [K05750]
* Abi (5579632): abl interactor 2 [K05751]
* Sra-1 (5569921): cytoplasmic FMR1-interacting protein [K05749]
* HSPC300 (5579290): probable protein BRICK1-B [K05752]
* Arp2 (5575287): actin-related protein 2 isoform X2 [K17260]
* Arp3 (5576078): actin-related protein 3 [K18584]
* Arpc1 (5569338): actin-related protein 2/3 complex subunit 1A [K05757]
* Arpc2 (5572799): probable actin-related protein 2/3 complex subunit 2 [K05758]
* 110681197: actin-related protein 2/3 complex subunit 3-like [K05756]
* 5564890: actin-related protein 2/3 complex subunit 3 [K05756]
* Arpc4 (5571414): actin-related protein 2/3 complex subunit 4 [K05755]
* Arpc5 (5571418): actin-related protein 2/3 complex subunit 5 [K05754]
* Fak (5565233): focal adhesion kinase 1 isoform X1 [K05725; EC 2.7.10.2]
* 5569466: casein kinase I [K08957; EC 2.7.11.1]
* 5565610: uncharacterized protein LOC5565610 [K06704; EC 3.4.24.81]
* kuz (5575585): disintegrin and metalloproteinase domain-containing protein 10 isoform X1 [K06704; EC 3.4.24.81]
* Psn (23687923): presenilin homolog isoform X2 [K04505; EC 3.4.23.-]
* pen-2 (5567311): gamma-secretase subunit pen-2 [K06170]
* Nct (5565141): nicastrin isoform X1 [K06171]
* 110676695: gamma-secretase subunit Aph-1-like [K06172]
* 5574479: gamma-secretase subunit Aph-1 [K06172]
* 5571745: serine/threonine-protein phosphatase alpha-2 isoform isoform X1 [K06269; EC 3.1.3.16]
* flw (5577439): serine/threonine-protein phosphatase PP1-beta catalytic subunit isoform X1 [K06269; EC 3.1.3.16]
* Drl-2 (5572107): tyrosine-protein kinase Dnt [K05128; EC 2.7.10.1]
* 5575168: tyrosine-protein kinase Dnt [K05128; EC 2.7.10.1]
* Tao (5570058): serine/threonine-protein kinase Tao isoform X2 [K04429; EC 2.7.11.1]
* lic (5571505): dual specificity mitogen-activated protein kinase kinase 3 isoform X1 [K04432; EC 2.7.12.2]
* 5570571: mitogen-activated protein kinase 14B isoform X2 [K04441; EC 2.7.11.24]
* 110678752: gamma-aminobutyric acid receptor alpha-like isoform X1 [K05175]
* 110681331: gamma-aminobutyric acid receptor alpha-like [K05175]
* 5566204: gamma-aminobutyric acid receptor subunit alpha-6 [K05175]
* Rdl (5570466): gamma-aminobutyric acid receptor subunit beta isoform X6 [K05181]
* Lcch3 (5573727): gamma-aminobutyric acid receptor subunit beta-like [K05181]
* Cad99C (5570607): cadherin-99C [K16500]
* 5566765: uncharacterized protein LOC5566765 [K21877]
* Sans (5573285): Usher syndrome type-1G protein homolog [K21878]
* ck (5569086): myosin-VIIa [K10359]
* 5570822: myosin-VIIa-like isoform X1 [K10359]
* Myo61F (5575535): myosin-IB isoform X1 [K10356]
* Myo31DF (5576572): myosin-IA [K10356]
* 5577008: unconventional myosin-Ib isoform X1 [K10356]
* Tmhs (5579876): lipoma HMGIC fusion partner-like 3 protein isoform X1 [K23893]
* 5572797: transmembrane inner ear expressed protein [K23907]
* 5567467: transmembrane channel-like protein 7 [K21988]
* 5572115: transmembrane channel-like protein 5 [K21988]
* Cib2 (110676927): calcium and integrin-binding family member 2 [K23837]
* ds (5565885): protein dachsous [K16507]
* ft (110675253): cadherin-related tumor suppressor [K16669]
* 5568083: cadherin-related tumor suppressor [K16669]
* 5567141: uncharacterized protein LOC5567141 [K06104]
* sdt (5579140): MAGUK p55 subfamily member 5-A isoform X1 [K06091]
* Gug (5576770): arginine-glutamic acid dipeptide repeats protein [K05628]
* kug (5574448): fat-like cadherin-related tumor suppressor homolog isoform X1 [K16506]
* ena (5573842): protein enabled isoform X1 [K05746]
* stan (5572042): protocadherin-like wing polarity protein stan isoform X1 [K04600]
* Vang (5579922): vang-like protein 1 [K04510]
* 5568475: protein prickle isoform X1 [K04511]
* dgo (5576211): uncharacterized protein LOC5576211 [K21435]
* 110680774: disheveled-associated activator of morphogenesis 1-like isoform X1 [K04512]
* DAAM (5578948): disheveled-associated activator of morphogenesis 1 isoform X1 [K04512]
* 5570856: stress-activated protein kinase JNK [K04440; EC 2.7.11.24]
* bsk (5570857): stress-activated protein kinase JNK isoform X1 [K04440; EC 2.7.11.24]

Name of this pathway: Cadherin signaling - Aedes aegypti (yellow fever mosquito)
KEGG pathway aag04519
